# DNA replication - Psychrobacter alimentarius
KEGG pathway pali03030
Organism: Psychrobacter alimentarius (Prokaryotes > Bacteria > other Gammaproteobacteria > Psychrobacter)
Projected from a reference pathway through KEGG orthologs, so not all of it need apply to this organism.
Class: Genetic Information Processing > Replication and repair

Genes:
A3K91_0498: DNA polymerase III epsilon subunit [K02342; EC 2.7.7.7]
A3K91_1715: Ribonuclease HI [K14159; EC 3.1.26.4, 2.7.7.7]
A3K91_1184: DNA polymerase III alpha subunit [K02337; EC 2.7.7.7]
A3K91_1400: DNA polymerase III subunits gamma/tau [K02343; EC 2.7.7.7]
A3K91_1024: DNA polymerase III delta prime subunit [K02341; EC 2.7.7.7]
A3K91_0665: DNA polymerase III delta subunit [K02340; EC 2.7.7.7]
A3K91_0062: DNA polymerase III chi subunit [K02339; EC 2.7.7.7]
A3K91_0002: DNA polymerase III subunit beta [K02338; EC 2.7.7.7]
A3K91_1467: Replicative DNA helicase [K02314; EC 5.6.2.3]
A3K91_1089: DNA primase [K02316; EC 2.7.7.101]
A3K91_2182: recombinase RecB [K03111]
A3K91_1516: Ribonuclease [K03470; EC 3.1.26.4]
A3K91_0479: DNA polymerase I [K02335; EC 2.7.7.7]
A3K91_0400: DNA ligase [K01972; EC 6.5.1.2]
